Chromatin organisation > nucleosome remodeling > other chromatin remodeling activities > Rad54-like group > chromatin remodeling factor (ATRX)
Cardamine hirsuta, MapMan bin assignment (PLAZA 5.0)

Identifier: 12.4.8.1.2
Parent bin: Chromatin organisation > nucleosome remodeling > other chromatin remodeling activities > Rad54-like group

Genes assigned to this bin (1):
- CARHR008510
